Biotin metabolism in Enterobacteriaceae bacterium 9 2 54FAA
Subsystem of AGORA2 Enterobacteriaceae bacterium 9 2 54FAA, a genome-scale metabolic model of Enterobacteriaceae bacterium 9 2 54FAA, version 2.01. It holds 17 reactions and 9 genes.

1. 8-amino-7-oxononanoate synthase (AOXSr), EC 2.3.1.47
   L-alanine + proton + Pimeloyl-CoA <=> 8-Amino-7-oxononanoate + Carbon dioxide + Coenzyme A  (cytosol)

2. adenosylmethionine-8-amino-7-oxononanoate transaminase (AMAOTr), EC 2.6.1.62
   8-Amino-7-oxononanoate + S-Adenosyl-L-methionine <=> S-Adenosyl-4-methylthio-2-oxobutanoate + 7,8-Diaminononanoate  (cytosol)
   Genes: 469613.3.443.peg

3. dethiobiotin synthase (DBTS), EC 6.3.3.3
   ATP + Carbon dioxide + 7,8-Diaminononanoate => ADP + Dethiobiotin + 3 proton + hydrogenphosphate  (cytosol)
   Genes: 469613.3.2132.peg or 469613.3.447.peg

4. Biotin synthase (BTS4), EC 2.8.1.6
   S-Adenosyl-L-methionine + Dethiobiotin + Sulfur => Biotin + 5-Deoxyadenosine + proton + L-methionine  (cytosol)
   Genes: 469613.3.444.peg

5. 8-amino-7-oxononanoate synthase (pimeloyl-ACP) (AOXSr2), EC 2.3.1.47
   L-alanine + proton + Pimeloyl-ACP <=> 8-Amino-7-oxononanoate + acyl carrier protein + Carbon dioxide  (cytosol)
   Genes: 469613.3.peg.2289

6. biotin-[acetyl-CoA-carboxylase] ligase, irreversible (BACCLi), EC 6.2.1.11, 6.3.4.9, 6.3.4.10, 6.3.4.11, 6.3.4.15
   Biotinyl-5-AMP + Diphosphate => ATP + Biotin + proton  (cytosol)
   Genes: 469613.3.peg.4266

7. biotin-carboxyl-carrier-protein:carbon-dioxide ligase (ADP-forming) (BTNCLi)
   Holocarboxylase (biotin covalent bound to Lys residue of apoC) + ATP + Bicarbonate => ADP + Carboxybiotin-carboxyl-carrier protein + proton + hydrogenphosphate  (cytosol)
   Genes: 469613.3.peg.3574 and 469613.3.peg.3575 and 469613.3.peg.4266

8. Malonyl-CoA methyltransferase BioC (MALCOAMT), EC 2.1.1.197
   S-Adenosyl-L-methionine + Malonyl-CoA => S-Adenosyl-L-homocysteine + Malonyl-CoA methyl ester  (cytosol)

9. Malonyl-CoA condensation catalyzed by FabH (MALCOACD)
   proton + Malonyl-[acyl-carrier protein] + Malonyl-CoA methyl ester => 3-ketoglutaryl-ACP methyl ester + Carbon dioxide + Coenzyme A  (cytosol)

10. 3-ketoacyl-ACP-reductase (FabG) (3OAACPR1)
   3-ketoglutaryl-ACP methyl ester + proton + Nicotinamide adenine dinucleotide phosphate - reduced => 3-hydroxyglutaryl-ACP methyl ester + Nicotinamide adenine dinucleotide phosphate  (cytosol)

11. 3-hydroxyacyl-ACP-dehydratase (FabZ) (3HACPR1)
   3-hydroxyglutaryl-ACP methyl ester => Enoylglutaryl-ACP methyl ester + Water  (cytosol)

12. Enoyl-ACP-reductase (FabI) (EACPR1)
   Enoylglutaryl-ACP methyl ester + proton + Nicotinamide adenine dinucleotide phosphate - reduced => Glutaryl-ACP methyl ester + Nicotinamide adenine dinucleotide phosphate  (cytosol)

13. Glutaryl-ACP condensation catalyzed by FabB or FabF (GACPCD)
   Glutaryl-ACP methyl ester + proton + Malonyl-[acyl-carrier protein] => 3-ketopimeloyl-ACP methyl ester + acyl carrier protein + Carbon dioxide  (cytosol)

14. 3-ketoacyl-ACP-reductase (FabG) (3OAACPR2)
   3-ketopimeloyl-ACP methyl ester + proton + Nicotinamide adenine dinucleotide phosphate - reduced => 3-hydroxypimeloyl-ACP methyl ester + Nicotinamide adenine dinucleotide phosphate  (cytosol)

15. 3-hydroxyacyl-ACP-dehydratase (FabZ) (3HACPR2)
   3-hydroxypimeloyl-ACP methyl ester => Enoylpimeloyl-ACP methyl ester + Water  (cytosol)

16. Enoyl-ACP-reductase (FabI) (EACPR2)
   Enoylpimeloyl-ACP methyl ester + proton + Nicotinamide adenine dinucleotide phosphate - reduced => Nicotinamide adenine dinucleotide phosphate + Pimeloyl-ACP methyl ester  (cytosol)

17. Cleavage of ester from pimeloyl-ACP methyl ester (BioH) (PMACPME), EC 3.1.1.85
   Water + Pimeloyl-ACP methyl ester => proton + methanol + Pimeloyl-ACP  (cytosol)
   Genes: 469613.3.3758_4.peg